A KEGG organism pathway
Organism: Chlorocebus sabaeus (green monkey) (Eukaryotes > Animals > Mammals > Primates)
Projected from a reference pathway through KEGG orthologs, so not all of it need apply to this organism.

Interactions and regulation (reference wiring, genes placed by orthology)
L-Glutamate activates GRIA1/GRIA2, GRIN1 group (GRIN1, GRIN2A, GRIN2B, GRIN2C, GRIN2D) and GRM1/GRM5.
GRIA1/GRIA2 acts indirectly on GRIN1 group.
GRIN1 group is linked to CALM2 group (CALM2, CALM1, CALM3, CALML5, CALML3, CALML4) via Calcium cation.
CALM2 group is linked to CACNA1C and ITPR1/ITPR2/ITPR3 via Calcium cation.
CALM2 group activates PPP3CC group (PPP3CC, PPP3CB, PPP3CA, PPP3R2, PPP3R1), ADCY1/ADCY8, CAMK2G group (CAMK2G, CAMK2B, CAMK2D, CAMK2A), HRAS/KRAS/NRAS and CAMK4.
ADCY1/ADCY8 is linked to PRKACG/PRKACB/PRKACA and RAPGEF3 via 3',5'-Cyclic AMP.
RAPGEF3 activates RAP1A/RAP1B/103215555 [RAP1B].
RAP1A/RAP1B/103215555 [RAP1B] activates BRAF/RAF1/ARAF.
BRAF/RAF1/ARAF activates MAP2K1/MAP2K2.
MAP2K1/MAP2K2 activates MAPK1/MAPK3.
MAPK1/MAPK3 activates RPS6KA1 group (RPS6KA1, RPS6KA3, RPS6KA6, RPS6KA2).
RPS6KA1 group activates ATF4 by phosphorylation.
PRKACG/PRKACB/PRKACA activates RAP1A/RAP1B/103215555 [RAP1B] and MAPK1/MAPK3.
PRKACG/PRKACB/PRKACA activates GRIA1/GRIA2 and PPP1R1A by phosphorylation.
PPP1R1A inhibits PPP1CA/PPP1CB/PPP1CC.
PPP1CA/PPP1CB/PPP1CC inhibits CAMK2G group.
CAMK2G group activates GRM1/GRM5.
CAMK2G group activates GRIA1/GRIA2 by phosphorylation.
CAMK2G group acts indirectly on MAPK1/MAPK3.
GRM1/GRM5 activates GNAQ.
GNAQ activates PLCB3 group (PLCB3, PLCB2, PLCB4, PLCB1).
PLCB3 group is linked to PRKCA/PRKCB/PRKCG via Diacylglycerol.
PLCB3 group is linked to ITPR1/ITPR2/ITPR3 via D-myo-Inositol 1,4,5-trisphosphate.
PRKCA/PRKCB/PRKCG acts indirectly on GRIN1 group.
PPP3CC group inhibits PPP1R1A.
HRAS/KRAS/NRAS activates BRAF/RAF1/ARAF.
CAMK4 activates EP300/CREBBP by phosphorylation.
EP300/CREBBP binds ATF4.

Genes
CALM2 (103220326): calmodulin 2 [K02183]
CALM1 (103229541): calmodulin 1 [K02183]
CALM3 (103234915): calmodulin 3 [K02183]
CALML5 (103237820): calmodulin like 5 [K02183]
CALML3 (103237822): calmodulin like 3 [K02183]
CALML4 (103245424): calmodulin like 4 [K02183]
PRKCA (103243171): protein kinase [K02677; EC 2.7.11.13]
HRAS (103246363): HRas proto-oncogene, GTPase [K02833]
PRKACG (103219549): protein kinase cAMP-activated catalytic subunit gamma [K04345; EC 2.7.11.11]
PRKACB (103224540): protein kinase cAMP-activated catalytic subunit beta [K04345; EC 2.7.11.11]
PRKACA (103234377): cAMP-dependent protein kinase catalytic subunit alpha-like [K04345; EC 2.7.11.11]
PPP3CC (103215459): protein phosphatase 3 catalytic subunit gamma [K04348; EC 3.1.3.16]
PPP3CB (103215997): protein phosphatase 3 catalytic subunit beta [K04348; EC 3.1.3.16]
PPP3CA (103236040): protein phosphatase 3 catalytic subunit alpha [K04348; EC 3.1.3.16]
RAP1A (103224221): RAP1A, member of RAS oncogene family [K04353]
BRAF (103227022): B-Raf proto-oncogene, serine/threonine kinase [K04365; EC 2.7.11.1]
RAF1 (103228031): Raf-1 proto-oncogene, serine/threonine kinase [K04366; EC 2.7.11.1]
MAP2K1 (103245451): mitogen-activated protein kinase kinase 1 [K04368; EC 2.7.12.2]
MAP2K2 (103233717): mitogen-activated protein kinase kinase 2 [K04369; EC 2.7.12.2]
MAPK1 (103222941): mitogen-activated protein kinase 1 [K04371; EC 2.7.11.24]
MAPK3 (103230532): mitogen-activated protein kinase 3 [K04371; EC 2.7.11.24]
RPS6KA1 (103225318): ribosomal protein S6 kinase A1 [K04373; EC 2.7.11.1]
RPS6KA3 (103231690): ribosomal protein S6 kinase A3 [K04373; EC 2.7.11.1]
RPS6KA6 (103232278): ribosomal protein S6 kinase A6 [K04373; EC 2.7.11.1]
RPS6KA2 (103240913): ribosomal protein S6 kinase A2 [K04373; EC 2.7.11.1]
ATF4 (103223345): activating transcription factor 4 [K04374]
EP300 (103223371): E1A binding protein p300 [K04498; EC 2.3.1.48]
CREBBP (103231770): CREB binding protein [K04498; EC 2.3.1.48]
CAMK2G (103215984): calcium/calmodulin dependent protein kinase II gamma [K04515; EC 2.7.11.17]
CAMK2B (103226136): calcium/calmodulin dependent protein kinase II beta [K04515; EC 2.7.11.17]
CAMK2D (103236144): calcium/calmodulin dependent protein kinase II delta [K04515; EC 2.7.11.17]
CAMK2A (103244792): calcium/calmodulin dependent protein kinase II alpha [K04515; EC 2.7.11.17]
GRM1 (103240205): glutamate metabotropic receptor 1 [K04603]
GRM5 (103248193): glutamate metabotropic receptor 5 [K04604]
GNAQ (103219624): G protein subunit alpha q [K04634]
CACNA1C (103218385): calcium voltage-gated channel subunit alpha1 [K04850]
ITPR1 (103227941): inositol 1,4,5-trisphosphate receptor type 1 [K04958]
ITPR2 (103218776): inositol 1,4,5-trisphosphate receptor type 2 [K04959]
ITPR3 (103221654): inositol 1,4,5-trisphosphate receptor type 3 [K04960]
GRIA1 (103244826): glutamate ionotropic receptor AMPA type subunit 1 [K05197]
GRIA2 (103236440): glutamate ionotropic receptor AMPA type subunit 2 [K05198]
GRIN1 (103239575): glutamate ionotropic receptor NMDA type subunit 1 [K05208]
GRIN2A (103228072): glutamate ionotropic receptor NMDA type subunit 2A [K05209]
GRIN2B (103218664): glutamate ionotropic receptor NMDA type subunit 2B [K05210]
GRIN2C (103243074): glutamate ionotropic receptor NMDA type subunit 2C [K05211]
GRIN2D (103234973): glutamate ionotropic receptor NMDA type subunit 2D [K05212]
PLCB3 (103233299): phospholipase [K05858; EC 3.1.4.11]
PLCB2 (103245842): phospholipase [K05858; EC 3.1.4.11]
PLCB4 (103246591): phospholipase [K05858; EC 3.1.4.11]
PLCB1 (103246657): phospholipase [K05858; EC 3.1.4.11]
CAMK4 (103244326): calcium/calmodulin dependent protein kinase IV [K05869; EC 2.7.11.17]
PPP3R2 (103219106): protein phosphatase 3 regulatory subunit B, beta [K06268]
PPP3R1 (103220127): protein phosphatase 3 regulatory subunit B, alpha [K06268]
PPP1CA (103218909): protein phosphatase 1 catalytic subunit alpha [K06269; EC 3.1.3.16]
PPP1CB (103220572): protein phosphatase 1 catalytic subunit beta [K06269; EC 3.1.3.16]
PPP1CC (103239526): protein phosphatase 1 catalytic subunit gamma [K06269; EC 3.1.3.16]
KRAS (103218763): KRAS proto-oncogene, GTPase [K07827]
NRAS (103224167): neuroblastoma RAS viral oncogene homolog [K07828]
103215555: ras-related protein Rap-1b [K07836]
RAP1B (103238680): RAP1B, member of RAS oncogene family [K07836]
RAPGEF3 (103238211): Rap guanine nucleotide exchange factor 3 [K08014]
ADCY1 (103226115): adenylate cyclase 1 [K08041; EC 4.6.1.1]
ADCY8 (103237447): adenylate cyclase 8 [K08048; EC 4.6.1.1]
PPP1R1A (103238443): protein phosphatase 1 regulatory inhibitor subunit 1A [K08050]
ARAF (103231895): A-Raf proto-oncogene, serine/threonine kinase [K08845; EC 2.7.11.1]
PRKCB (103229829): protein kinase [K19662; EC 2.7.11.13]
PRKCG (103235232): protein kinase [K19663; EC 2.7.11.13]

Name of this pathway: Long-term potentiation - Chlorocebus sabaeus (green monkey)
KEGG pathway csab04720
Class: Organismal Systems > Nervous system
